# Lysine degradation - Halorubrum sp. PV6
KEGG pathway halp00310
Organism: Halorubrum sp. PV6 (Prokaryotes > Archaea > Methanobacteriota > Halorubrum)
The steps and any description are KEGG's general ones. This genome's genes are matched to them by orthology.
Class: Metabolism > Amino acid metabolism

Reactions:
* 5-Oxopentanoate <=> Glutarate. 5-Oxopentanoate + NAD+ + H2O <=> Glutarate + NADH + H+ (R02401, EC 1.2.1.20). Catalysed by succinate-semialdehyde dehydrogenase / glutarate-semialdehyde dehydrogenase: gabD2 (DOS48_07970).
* Glutaryl-CoA => Crotonoyl-CoA. Glutaryl-CoA + Electron-transferring flavoprotein <=> Crotonoyl-CoA + Reduced electron-transferring flavoprotein + CO2 (R02488, EC 1.3.8.6). Catalysed by glutaryl-CoA dehydrogenase: DOS48_03550.
* Acetoacetyl-CoA => Acetyl-CoA. 2 Acetyl-CoA <=> CoA + Acetoacetyl-CoA (R00238, EC 2.3.1.9). Catalysed by acetyl-CoA C-acetyltransferase: DOS48_03000, DOS48_09940, DOS48_05630, DOS48_13905.
* Enzyme N6-(dihydrolipoyl)lysine => Enzyme N6-(lipoyl)lysine. Enzyme N6-(dihydrolipoyl)lysine + NAD+ <=> Enzyme N6-(lipoyl)lysine + NADH + H+ (R07618, EC 1.8.1.4). Catalysed by dihydrolipoyl dehydrogenase: lpdA (DOS48_00730).
* (S)-5-Amino-3-oxohexanoic acid => Acetoacetate + L-3-Aminobutyryl-CoA. (S)-5-Amino-3-oxohexanoic acid + Acetyl-CoA <=> L-3-Aminobutyryl-CoA + Acetoacetate (R10564, EC 2.3.1.247). Catalysed by 3-keto-5-aminohexanoate cleavage enzyme: DOS48_10000.
* 4-Trimethylammoniobutanal => 4-Trimethylammoniobutanoate. 4-Trimethylammoniobutanal + NAD+ + H2O <=> 4-Trimethylammoniobutanoate + NADH + H+ (R03283, EC 1.2.1.3). Catalysed by aldehyde dehydrogenase (NAD+): DOS48_04755, DOS48_13985, DOS48_13925.

Compounds on the reference map, across all species:
Acetyl-CoA; 2-Oxoglutarate; Glycine; Succinate; L-Lysine; Thiamin diphosphate; Butanoyl-CoA; Acetoacetate; 2-Oxoadipate; Acetoacetyl-CoA; L-Pipecolate; 5-Aminopentanoate; N6-(L-1,3-Dicarboxypropyl)-L-lysine; (S)-2,3,4,5-Tetrahydropyridine-2-carboxylate; Carnitine; Glutarate; Glutaryl-CoA; D-Lysine; Crotonoyl-CoA; L-2-Aminoadipate; 5-Aminopentanamide; (R)-2-Hydroxyglutarate; (3S)-3,6-Diaminohexanoate; (S)-3-Hydroxybutanoyl-CoA; 4-Trimethylammoniobutanal; 4-Trimethylammoniobutanoate; (3S,5S)-3,5-Diaminohexanoate; Procollagen 5-hydroxy-L-lysine; (3S)-3-Hydroxy-N6,N6,N6-trimethyl-L-lysine; Cadaverine; Protein lysine; N6-Acetyl-L-lysine; 5-Acetamidopentanoate; (S)-2-Hydroxyglutarate; 6-Amino-2-oxohexanoate; 5-Oxopentanoate; 5-Phosphooxy-L-lysine; (S)-5-Amino-3-oxohexanoic acid; N6,N6,N6-Trimethyl-L-lysine; D-Lysopine; L-2-Aminoadipate 6-semialdehyde; Delta1-Piperideine-2-carboxylate; 5-(D-Galactosyloxy)-L-lysine-procollagen; (2R,5S)-2,5-Diaminohexanoate; L-3-Aminobutyryl-CoA; Protein N6-methyl-L-lysine; Protein N6,N6-dimethyl-L-lysine; Protein N6,N6,N6-trimethyl-L-lysine; 6-Acetamido-2-oxohexanoate; 2-Amino-5-oxohexanoate; [Dihydrolipoyllysine-residue succinyltransferase] S-glutaryldihydrolipoyllysine; 5-Aminopentanal; Enzyme N6-(lipoyl)lysine; Enzyme N6-(dihydrolipoyl)lysine; L-Hydroxylysine; 4-Carboxy-1-hydroxybutyryl-ThPP

Related pathways:
* Citrate cycle (TCA cycle); Lysine biosynthesis; Biotin metabolism
